MapMan bin: Protein biosynthesis > organelle machinery > plastidial ribosome > small ribosomal subunit proteome > component psRPS15
Species: Punica granatum
Database: MapMan bin assignment (PLAZA 5.0)
Identifier: 17.7.2.2.15
Parent bin: Protein biosynthesis > organelle machinery > plastidial ribosome > small ribosomal subunit proteome

Genes assigned to this bin (1):
- PGR111G0065
